Organism: Halomarina oriensis. Proteins placed by automatic annotation (unreviewed entries).

Member: glucose-6-phosphate isomerase (EC 5.3.1.9). Genes: pgi (GQS65_04225, A0A6B0GFH9)
  alpha-D-glucose 6-phosphate = beta-D-fructose 6-phosphate [RHEA:11816]
Member: triose-phosphate isomerase (EC 5.3.1.1). Genes: tpiA (GQS65_05870, A0A6B0GJJ1)
  D-glyceraldehyde 3-phosphate = dihydroxyacetone phosphate [RHEA:18585]

Pathway: gluconeogenesis (carbohydrate biosynthesis) in Halomarina oriensis.
